# Bacillus subtilis Bs-115

Carbohydrate-active enzymes of this genome, by CAZy family (locus or protein name [GenBank protein]).
Taxonomy ID: 1423
Lineage: cellular organisms; Bacteria; Bacillati; Bacillota; Bacilli; Caryophanales; Bacillaceae; Bacillus; group; Bacillus subtilis
Glycoside Hydrolases (GH) in 46 proteins; GlycosylTransferases (GT) in 42 proteins; Polysaccharide Lyases (PL) in 5 proteins; Carbohydrate Esterases (CE) in 11 proteins; Carbohydrate-Binding Modules (CBM) in 24 proteins

GH1 (3): B7470_11025 [ARI86631.1]; B7470_14955 [ARI87278.1]; B7470_13605 [ARI87042.1]
GH3 (1): B7470_12685 [ARI86895.1]
GH4 (4): B7470_15615 [ARI87388.1]; B7470_05030 [ARI85554.1]; B7470_16085 [ARI87474.1]; B7470_10195 [ARI86478.1]
GH5+CBM3 (1): B7470_21865 [ARI88503.1]
GH13 (4): B7470_08040 [ARI86088.1]; B7470_05665 [ARI85651.1]; B7470_13285 [ARI86992.1]; B7470_15895 [ARI87438.1]
GH16 (1): B7470_10440 [ARI86527.1]
GH23 (4): B7470_16765 [ARI87582.1]; B7470_17990 [ARI88659.1]; B7470_00395 [ARI84715.1]; B7470_14470 [ARI87195.1]
GH26 (1): B7470_14975 [ARI87281.1]
GH30 (1): B7470_21875 [ARI88505.1]
GH32 (2): B7470_09905 [ARI86429.1]; B7470_07745 [ARI86032.1]
GH32+CBM66 (1): B7470_03365 [ARI85246.1]
GH42 (1): B7470_07580 [ARI86001.1]
GH43 (1): B7470_10660 [ARI86564.1]
GH43+CBM91 (1): B7470_21545 [ARI88447.1]
GH46 (1): B7470_03290 [ARI85231.1]
GH51 (2): B7470_04295 [ARI85419.1]; B7470_04185 [ARI88558.1]
GH53 (1): B7470_07575 [ARI86000.1]
GH65 (1): B7470_08045 [ARI86089.1]
GH68 (1): B7470_07740 [ARI86031.1]
GH73 (4): B7470_05565 [ARI85634.1]; B7470_07840 [ARI86050.1]; B7470_07095 [ARI85914.1]; B7470_08715 [ARI86209.1]
GH105 (2): B7470_04945 [ARI85540.1]; B7470_15550 [ARI87377.1]
GH171 (1): B7470_12680 [ARI86894.1]
GHnc (1): B7470_21370 [ARI88420.1]
GT1 (3): B7470_00555 [ARI84744.1]; B7470_14895 [ARI87269.1]; B7470_18480 [ARI87885.1]
GT2 (11): B7470_07660 [ARI86016.1]; B7470_07675 [ARI86019.1]; B7470_00760 [ARI84779.1]; B7470_19120 [ARI88004.1]; B7470_16295 [ARI87512.1]; B7470_15705 [ARI87404.1]; B7470_08575 [ARI86186.1]; B7470_07650 [ARI86014.1]; B7470_09850 [ARI86418.1]; B7470_09890 [ARI86426.1]; B7470_18860 [ARI87957.1]
GT4 (10): B7470_01195 [ARI84859.1]; B7470_08570 (fragment) [ARI88593.1]; B7470_07680 [ARI86020.1]; B7470_05325 [ARI85612.1]; B7470_07670 [ARI86018.1]; B7470_05340 [ARI85615.1]; B7470_02560 [ARI85108.1]; B7470_18235 [ARI87843.1]; B7470_08690 [ARI86204.1]; B7470_08600 [ARI86190.1]
GT5 (1): B7470_05360 [ARI85619.1]
GT8 (1): B7470_10110 [ARI86464.1]
GT26 (1): B7470_08705 [ARI86207.1]
GT28 (3): B7470_00905 [ARI84806.1]; B7470_19100 [ARI88001.1]; B7470_20065 [ARI88179.1]
GT35 (1): B7470_05355 [ARI85618.1]
GT51 (4): B7470_01125 [ARI84846.1]; B7470_05780 [ARI85672.1]; B7470_17290 [ARI87679.1]; B7470_09645 [ARI86378.1]
GT119 (3): B7470_09945 [ARI86435.1]; B7470_20060 [ARI88178.1]; B7470_19875 [ARI88143.1]
GT122 (1): B7470_07665 [ARI86017.1]
GTnc (3): B7470_15710 [ARI87405.1]; B7470_09820 [ARI86412.1]; B7470_15700 [ARI87403.1]
PL1 (1): B7470_15785 [ARI87418.1]
PL3 (1): B7470_08240 [ARI86125.1]
PL9 (1): B7470_09085 [ARI86276.1]
PL11 (2): B7470_15575 [ARI87382.1]; B7470_15580 [ARI87383.1]
CE4 (5): B7470_20810 [ARI88320.1]; B7470_18420 [ARI87874.1]; B7470_15980 [ARI87454.1]; B7470_12565 [ARI86886.1]; B7470_17045 [ARI87633.1]
CE7 (1): B7470_13465 [ARI87019.1]
CE9 (1): B7470_08275 [ARI86130.1]
CE12 (3): B7470_10470 [ARI86533.1]; B7470_15560 [ARI87379.1]; B7470_15585 [ARI87384.1]
CE14 (1): B7470_01200 [ARI84860.1]
CBM34+GH13 (1): B7470_08070 [ARI86094.1]
CBM48+GH13 (1): B7470_05375 [ARI85622.1]
CBM50 (10): B7470_19455 [ARI88671.1]; B7470_21415 [ARI88429.1]; B7470_01475 [ARI84912.1]; B7470_18615 [ARI87908.1]; B7470_07065 [ARI85908.1]; B7470_18820 [ARI87949.1]; B7470_07805 [ARI86043.1]; B7470_18755 [ARI87936.1]; B7470_03795 [ARI85324.1]; B7470_03935 [ARI85352.1]
CBM50+CBM50 (1): B7470_00435 [ARI84722.1]
CBM50+CBM50+CBM50 (1): B7470_16930 [ARI87612.1]
CBM50+CBM50+CBM50+CBM50 (1): B7470_00550 [ARI84743.1]
CBM50+CBM50+CBM50+CBM50+CBM50 (1): B7470_16905 [ARI87607.1]
CBM50+CBM50+CBM50+CBM50+CBM50+CBM50+GH19 (1): B7470_12950 [ARI86935.1]
CBM50+CBM50+GH18 (2): B7470_11730 [ARI86747.1]; B7470_14890 [ARI87268.1]
CBM68+CBM48+GH13 (1): B7470_04855 [ARI85525.1]